Organism: Bombus terrestris. Proteins placed by automatic annotation (unreviewed entries).

Member: diphosphomevalonate decarboxylase (EC 4.1.1.33). Genes: I1VX04
  (R)-5-diphosphomevalonate + ATP = isopentenyl diphosphate + ADP + CO2 + phosphate [RHEA:23732]

Pathway: cholesterol biosynthesis (steroid biosynthesis) in Bombus terrestris.
